A KEGG organism pathway
Organism: Rhodococcus indonesiensis (Prokaryotes > Bacteria > Actinomycetota > Rhodococcus)
Derived from the reference map by orthology, which does not show that the pathway is active here.
Only part of this genome's gene assignments is listed here.

Reaction sequence 1 (genes listed for only part of it):
Step 1: Ammonia => L-Glutamine. Reaction R00253.
Step 2: L-Glutamine => Carbamoyl phosphate. 2 ATP + L-Glutamine + HCO3- + H2O <=> 2 ADP + Orthophosphate + L-Glutamate + Carbamoyl phosphate (R00575, EC 6.3.5.5). Catalysed by carbamoyl-phosphate synthase large subunit: carB (ACM26Y_12160); carbamoyl-phosphate synthase small subunit: carA (ACM26Y_12155).
Step 3: Carbamoyl phosphate => L-Citrulline. Carbamoyl phosphate + L-Ornithine <=> Orthophosphate + L-Citrulline (R01398, EC 2.1.3.3). Catalysed by ornithine carbamoyltransferase: argF (ACM26Y_13405).
Step 4: L-Citrulline => N-(L-Arginino)succinate. Reaction R01954.
Step 5: N-(L-Arginino)succinate => L-Arginine. N-(L-Arginino)succinate <=> Fumarate + L-Arginine (R01086, EC 4.3.2.1). Catalysed by argininosuccinate lyase: argH (ACM26Y_13390).
Step 6: L-Arginine => CO2 + Ammonia. Reaction R13308.

Further reactions:
  N-Acetyl-L-glutamate => N-Acetyl-L-glutamate 5-phosphate. ATP + N-Acetyl-L-glutamate <=> ADP + N-Acetyl-L-glutamate 5-phosphate (R02649, EC 2.7.2.8). Catalysed by acetylglutamate kinase: argB (ACM26Y_13415).
  N-Acetyl-L-glutamate 5-phosphate => N-Acetyl-L-glutamate 5-semialdehyde. N-Acetyl-L-glutamate 5-semialdehyde + Orthophosphate + NADP+ <=> N-Acetyl-L-glutamate 5-phosphate + NADPH + H+ (R03443, EC 1.2.1.38). Catalysed by N-acetyl-gamma-glutamyl-phosphate reductase: argC (ACM26Y_13425).
  L-Glutamate <=> Ammonia. L-Glutamate + NADP+ + H2O <=> 2-Oxoglutarate + Ammonia + NADPH + H+ (R00248, EC 1.4.1.4). Catalysed by glutamate dehydrogenase (NADP+): gdhA (ACM26Y_09640).
  L-Glutamine => Ammonia. L-Glutamine + H2O <=> L-Glutamate + Ammonia (R00256, EC 3.5.1.2, 6.3.5.5). Catalysed by carbamoyl-phosphate synthase large subunit: carB; carbamoyl-phosphate synthase small subunit: carA; phosphoribosylformylglycinamidine synthase subunit PurQ / glutaminase: purQ (ACM26Y_04790).

The pathway described above: Arginine biosynthesis - Rhodococcus indonesiensis
KEGG pathway rio00220
Class: Metabolism > Amino acid metabolism
